A KEGG organism pathway
Organism: Capnocytophaga sp. H4358 (Prokaryotes > Bacteria > Bacteroidota > Capnocytophaga)
Projected from a reference pathway through KEGG orthologs, so not all of it need apply to this organism.

[Reactions]
  Nitrite => Ammonia. Ammonia + 2 H2O + 6 Ferricytochrome c <=> Nitrite + 6 Ferrocytochrome c + 6 H+ (R05712, EC 1.7.2.2). Catalysed by nitrite reductase (cytochrome c-552): CGC49_05605; cytochrome c nitrite reductase small subunit: nrfH (CGC49_05610).
  Ammonia => L-Glutamine. ATP + L-Glutamate + Ammonia <=> ADP + Orthophosphate + L-Glutamine (R00253, EC 6.3.1.2). Catalysed by glutamine synthetase: CGC49_06750.
  L-Glutamate <=> Ammonia. L-Glutamate + NAD+ + H2O <=> 2-Oxoglutarate + Ammonia + NADH + H+ (R00243, EC 1.4.1.3). Catalysed by glutamate dehydrogenase (NAD(P)+): CGC49_00050.
  L-Glutamate <=> Ammonia. L-Glutamate + NADP+ + H2O <=> 2-Oxoglutarate + Ammonia + NADPH + H+ (R00248, EC 1.4.1.3). Catalysed by glutamate dehydrogenase (NAD(P)+): CGC49_00050.
  CO2 => HCO3-. HCO3- + H+ <=> CO2 + H2O (R10092, EC 4.2.1.1). Catalysed by carbonic anhydrase: CGC49_08060.

The pathway described above: Nitrogen metabolism - Capnocytophaga sp. H4358
KEGG pathway caph00910
Class: Metabolism > Energy metabolism
